Formaldehyde assimilation via RuMP pathway in Pseudarthrobacter sulfonivorans

Class: One-carbon metabolism. Proteins placed by automatic annotation (unreviewed entries).

Sub-pathway: D-fructose 6-phosphate from D-ribulose 5-phosphate and formaldehyde
Step 1 of 2: 3-hexulose-6-phosphate synthase (EC 4.1.2.43). Genes: AU252_12865 (A0A0U3QQS7)
  D-ribulose 5-phosphate + formaldehyde = D-arabino-hex-3-ulose 6-phosphate [RHEA:25201]
